Lipopolysaccharide Biosynthesis / Recycling in Tenacibaculum holothuriorum S2 2
Subsystem of EMBL GEMs Tenacibaculum holothuriorum S2 2, a genome-scale metabolic model of Tenacibaculum holothuriorum S2 2. It holds 54 reactions and 25 genes.
The model file names no subsystems; reactions are grouped by the subsystem or pathway that their identifiers have in BiGG, VMH, KEGG or MetaCyc, so a group may be only a fragment of its pathway.

1. 3-deoxy -D-manno-octulosonic -acid 8-phosphate synthase, EC 2.5.1.55
   D-Arabinose 5-phosphate + H2O + Phosphoenolpyruvate → 3-Deoxy-D-manno-octulosonate 8-phosphate + Phosphate  (cytosol)
   Genes: WP_086030237.1

2. 3-deoxy-manno-octulosonate-8-phosphatase, EC 3.1.3.45
   H2O + 3-Deoxy-D-manno-octulosonate 8-phosphate → 3-Deoxy-D-manno-2-octulosonate + Phosphate  (cytosol)
   Genes: WP_086030730.1

3. 3-deoxy-manno-octulosonate cytidylyltransferase, EC 2.7.7.38
   CTP + 3-Deoxy-D-manno-2-octulosonate → CMP-3-deoxy-D-manno-octulosonate + Diphosphate  (cytosol)
   Genes: WP_086030080.1

4. 3-deoxy-D-manno-octulosonic acid transferase, EC 2.4.99.12
   CMP-3-deoxy-D-manno-octulosonate + 2,3,2'3'-Tetrakis(beta-hydroxymyristoyl)-D-glucosaminyl-1,6-beta-D-glucosamine 1,4'-bisphosphate → CMP + H+ + KDO-lipid IV(A)  (cytosol)
   Genes: WP_086029444.1

5. 3-deoxy-D-manno-octulosonic acid transferase, EC 2.4.99.13
   CMP-3-deoxy-D-manno-octulosonate + KDO-lipid IV(A) → CMP + H+ + KDO(2)-lipid IV(A)  (cytosol)
   Genes: WP_086029444.1

6. Endotoxin Synthesis (lauroyl transferase), EC 2.3.1.241
   Dodecanoyl-ACP (n-C12:0ACP) + KDO(2)-lipid IV(A) → Acyl carrier protein + KDO(2)-lipid IV(A) with laurate  (cytosol)
   Genes: WP_086030734.1

7. UDP-N-acetylglucosamine acyltransferase, EC 2.3.1.129
   (R)-3-Hydroxytetradecanoyl-[acyl-carrier protein] + UDP-N-acetyl-D-glucosamine ⇌ Acyl carrier protein + UDP-3-O-(3-hydroxytetradecanoyl)-N-acetylglucosamine  (cytosol)
   Genes: WP_086029034.1 or (WP_028891431.1 and WP_086029034.1)

8. UDP-2-N-acetylglucose-2,3-diamine acyltransferase
   (R)-3-Hydroxytetradecanoyl-[acyl-carrier protein] + UDP-2-N-acetylglucose-2,3-diamine ⇌ Acyl carrier protein + H+ + UDP-3-N-(3-hydroxytetradecanoyl)-2-N-acetylglucosediamine  (cytosol)
   Genes: WP_086029034.1

9. UDP-3-N-2-N-acetylglucosediamine deacetylase
   H2O + UDP-3-N-(3-hydroxytetradecanoyl)-2-N-acetylglucosediamine → Acetate + UDP-3-N-(3-hydroxytetradecanoyl)-glucose-2,3-diamine  (cytosol)

10. UDP-3-N-(3-hydroxymyristoyl)glucosediamine 2-N-acyltransferase
   (R)-3-Hydroxytetradecanoyl-[acyl-carrier protein] + UDP-3-N-(3-hydroxytetradecanoyl)-glucose-2,3-diamine → Acyl carrier protein + H+ + UDP-2,3-bis(3-hydroxytetradecanoyl)glucosediamine  (cytosol)
   Genes: WP_086029032.1

11. Lipid A disaccaride synthase (glucosediaminyl)
   2,3-Bis(3-hydroxytetradecanoyl)-beta-D-glucosediamine 1-phosphate + UDP-2,3-bis(3-hydroxytetradecanoyl)glucosediamine → H+ + UDP + Lipid A Disaccharide (glucosediaminyl)  (cytosol)
   Genes: WP_086031116.1

12. Tetraacyldisaccharide 4'kinase (glucosediaminyl)
   ATP + Lipid A Disaccharide (glucosediaminyl) → ADP + H+ + 2,3,2'3'-Tetrakis(beta-hydroxymyristoyl)-D-glucosaminyl-1,6-beta-D-glucosediaminyl 1,4'-bisphosphate  (cytosol)
   Genes: WP_086030433.1

13. 3-deoxy-D-manno-octulosonic acid transferase (glucosediaminyl)
   CMP-3-deoxy-D-manno-octulosonate + 2,3,2'3'-Tetrakis(beta-hydroxymyristoyl)-D-glucosaminyl-1,6-beta-D-glucosediaminyl 1,4'-bisphosphate → CMP + H+ + KDO-lipid IV(A) (glucosediaminyl)  (cytosol)
   Genes: WP_086029444.1

14. 3-deoxy-D-manno-octulosonic acid transferase (glucosediaminyl)
   CMP-3-deoxy-D-manno-octulosonate + KDO-lipid IV(A) (glucosediaminyl) → CMP + H+ + KDO(2)-lipid IV(A) (glucosediaminyl)  (cytosol)
   Genes: WP_086029444.1

15. Endotoxin Synthesis (lauroyl transferase) (glucosediaminyl)
   Dodecanoyl-ACP (n-C12:0ACP) + KDO(2)-lipid IV(A) (glucosediaminyl) → Acyl carrier protein + KDO(2)-lipid IV(A) with laurate (glucosediaminyl)  (cytosol)

16. Endotoxin Synthesis (myristoyl transferase) (glucosediaminyl)
   Myristoyl-ACP (n-C14:0ACP) + KDO(2)-lipid IV(A) with laurate (glucosediaminyl) → Acyl carrier protein + KDO(2)-lipid (A) (glucosediaminyl)  (cytosol)

17. Heptosyltransferase I (LPS core synthesis) (glucosediaminyl)
   ADP-L-glycero-D-manno-heptose + KDO(2)-lipid (A) (glucosediaminyl) → ADP + H+ + Heptosyl-kdo2-lipidA (glucosediaminyl)  (cytosol)

18. Heptosyltransferase II (LPS core synthesis) (glucosediaminyl)
   ADP-L-glycero-D-manno-heptose + Heptosyl-kdo2-lipidA (glucosediaminyl) → ADP + H+ + Heptosyl-heptosyl-kdo2-lipidA (glucosediaminyl)  (cytosol)
   Genes: WP_086031415.1

19. Glucosyltransferase (LPS core synthesis) (glucosediamine) (glucosyl-(1->4Hep1)-heptosyl-(1->3)-heptosyl-(1->5)-kdo2-lipidA)
   UDPglucose + Heptosyl-heptosyl-kdo2-lipidA (glucosediaminyl) → H+ + UDP + Glucosyl-heptosyl-heptosyl-kdo2-lipidA (glucosediamine)  (cytosol)
   Genes: WP_086029162.1

20. Heptosyltransferase (LPS core synthesis) (glucosediamine) (heptosyl-(1->3Hep2)-glucosyl-(1->4Hep1)-heptosyl-(1->3)-heptosyl-(1->5)-kdo2-lipidA)
   ADP-L-glycero-D-manno-heptose + Glucosyl-heptosyl-heptosyl-kdo2-lipidA (glucosediamine) → ADP + H+ + Heptosyl-glucosyl-heptosyl-heptosyl-kdo2-lipidA (glucosediamine)  (cytosol)

21. Geobacter metallireucens modelified lipid A transport via ABC system (periplasm)
   ATP [cytosol] + H2O [cytosol] + Heptosyl-glucosyl-heptosyl-heptosyl-kdo2-lipidA (glucosediamine) [cytosol] → ADP [cytosol] + H+ [cytosol] + Phosphate [cytosol] + Heptosyl-glucosyl-heptosyl-heptosyl-kdo2-lipidA (glucosediamine) [periplasm]
   Genes: WP_086029010.1

22. 4-amino-4-deoxy-L-arabinotransferase (LPS lipid A modification, periplasmic face of membrane))
   Undecaprenyl phosphate-4-amino-4-deoxy-L-arabinose + Heptosyl-glucosyl-heptosyl-heptosyl-kdo2-lipidA (glucosediamine) → Undecaprenyl phosphate + 4-Amino-4-deoxy-L-arabinose modified core oligosaccharide lipid A (G. metallireducens, variant 2)  (periplasm)
   Genes: WP_086030796.1

23. G. metallireducens core lipid A transport via ABC system (periplasm to extracellular)
   ATP [cytosol] + H2O [cytosol] + 4-Amino-4-deoxy-L-arabinose modified core oligosaccharide lipid A (G. metallireducens, variant 2) [periplasm] → ADP [cytosol] + H+ [cytosol] + Phosphate [cytosol] + 4-Amino-4-deoxy-L-arabinose modified core oligosaccharide lipid A (G. metallireducens, variant 2) [extracellular space]

24. Undecaprenyl phosphate transport (cytoplasm to periplasm)
   Undecaprenyl phosphate [periplasm] → Undecaprenyl phosphate [cytosol]

25. Galactosyltransferase LPS O antigen biosynthesis
   Undecaprenyl phosphate + UDPgalactose → UMP + Undecaprenyl-diphosphate-galactose  (cytosol)

26. Rhamnosyl transferase LPS O antigen biosynthesis
   DTDP-L-rhamnose + Undecaprenyl-diphosphate-galactose → DTDP + H+ + Undecaprenyl-diphosphate-galactose-rhamnose  (cytosol)

27. Mannosyl transferase LPS O antigen biosynthesis
   GDP-D-mannose + Undecaprenyl-diphosphate-galactose-rhamnose → GDP + H+ + Undecaprenyl-diphosphate-galactose-rhamnose-mannose  (cytosol)

28. Abequosyl transferase LPS O antigen biosynthesis
   Undecaprenyl-diphosphate-galactose-rhamnose-mannose + CDP-abequose → CDP + H+ + Undecaprenyl diphosphate galactose-rhamnose-mannose-abequose  (cytosol)

29. UDP-N-2,N-3-di-(3-hydroxyacyl)glucosediamine pyrophosphatase
   H2O + UDP-2,3-bis(3-hydroxytetradecanoyl)glucosediamine → 2 H+ + UMP + 2,3-Bis(3-hydroxytetradecanoyl)-beta-D-glucosediamine 1-phosphate  (cytosol)
   Genes: WP_086029596.1

30. UDP-3-O-acetylglucosamine deacetylase, EC 3.5.1.108
   H2O + UDP-3-O-(3-hydroxytetradecanoyl)-N-acetylglucosamine → Acetate + UDP-3-O-(3-hydroxytetradecanoyl)-D-glucosamine  (cytosol)
   Genes: WP_086029033.1

31. UDP-3-O-(3-hydroxymyristoyl)glucosamine acyltransferase, EC 2.3.1.191
   (R)-3-Hydroxytetradecanoyl-[acyl-carrier protein] + UDP-3-O-(3-hydroxytetradecanoyl)-D-glucosamine → Acyl carrier protein + H+ + UDP-2,3-bis(3-hydroxytetradecanoyl)glucosamine  (cytosol)
   Genes: WP_086029032.1 or WP_086029036.1

32. Lipid A disaccaride synthase, EC 2.4.1.182
   2,3-Bis(3-hydroxytetradecanoyl)-beta-D-glucosaminyl 1-phosphate + UDP-2,3-bis(3-hydroxytetradecanoyl)glucosamine → H+ + Lipid A Disaccharide + UDP  (cytosol)
   Genes: WP_086031116.1

33. Tetraacyldisaccharide 4'kinase, EC 2.7.1.130
   ATP + Lipid A Disaccharide → ADP + H+ + 2,3,2'3'-Tetrakis(beta-hydroxymyristoyl)-D-glucosaminyl-1,6-beta-D-glucosamine 1,4'-bisphosphate  (cytosol)
   Genes: WP_086030433.1

34. UDP-sugar hydrolase, EC 3.6.1.54
   H2O + UDP-2,3-bis(3-hydroxytetradecanoyl)glucosamine → 2 H+ + 2,3-Bis(3-hydroxytetradecanoyl)-beta-D-glucosaminyl 1-phosphate + UMP  (cytosol)
   Genes: WP_086029596.1

35. Endotoxin Synthesis (myristoyl transferase), EC 2.3.1.243
   KDO(2)-lipid IV(A) with laurate + Myristoyl-ACP (n-C14:0ACP) → Acyl carrier protein + KDO(2)-lipid (A)  (cytosol)

36. Heptosyltransferase I (LPS core synthesis), EC 2.4
   ADP-L-glycero-D-manno-heptose + KDO(2)-lipid (A) → ADP + H+ + Heptosyl-kdo2-lipidA  (cytosol)

37. Heptosyltransferase II (LPS core synthesis), EC 2
   ADP-L-glycero-D-manno-heptose + Heptosyl-kdo2-lipidA → ADP + H+ + Heptosyl-heptosyl-kdo2-lipidA  (cytosol)
   Genes: WP_086031415.1

38. Glucosyltransferase (LPS core synthesis) (glucosyl-(1->4Hep1)-heptosyl-(1->3)-heptosyl-(1->5)-kdo2-lipidA)
   Heptosyl-heptosyl-kdo2-lipidA + UDPglucose → H+ + UDP + Glucosyl-heptosyl-heptosyl-kdo2-lipidA  (cytosol)
   Genes: WP_086029162.1

39. Heptosyltransferase (LPS core synthesis) (heptosyl-(1->3Hep2)-glucosyl-(1->4Hep1)-heptosyl-(1->3)-heptosyl-(1->5)-kdo2-lipidA)
   ADP-L-glycero-D-manno-heptose + Glucosyl-heptosyl-heptosyl-kdo2-lipidA → ADP + H+ + Heptosyl-glucosyl-heptosyl-heptosyl-kdo2-lipidA  (cytosol)

40. Geobacter metallireucens modelified lipid A transport via ABC system (periplasm)
   ATP [cytosol] + H2O [cytosol] + Heptosyl-glucosyl-heptosyl-heptosyl-kdo2-lipidA [cytosol] → ADP [cytosol] + H+ [cytosol] + Phosphate [cytosol] + Heptosyl-glucosyl-heptosyl-heptosyl-kdo2-lipidA [periplasm]
   Genes: WP_086029010.1

41. 4-amino-4-deoxy-L-arabinotransferase (LPS lipid A modification, periplasmic face of membrane))
   Undecaprenyl phosphate-4-amino-4-deoxy-L-arabinose + Heptosyl-glucosyl-heptosyl-heptosyl-kdo2-lipidA → Undecaprenyl phosphate + 4-Amino-4-deoxy-L-arabinose modified core oligosaccharide lipid A (G. metallireducens, variant 1)  (periplasm)
   Genes: WP_086030796.1

42. G. metallireducens core lipid A transport via ABC system (periplasm to extracellular)
   ATP [cytosol] + H2O [cytosol] + 4-Amino-4-deoxy-L-arabinose modified core oligosaccharide lipid A (G. metallireducens, variant 1) [periplasm] → ADP [cytosol] + H+ [cytosol] + Phosphate [cytosol] + 4-Amino-4-deoxy-L-arabinose modified core oligosaccharide lipid A (G. metallireducens, variant 1) [extracellular space]

43. Lipid A transport via ABC system (periplasm)
   ATP [cytosol] + H2O [cytosol] + KDO(2)-lipid (A) [cytosol] → ADP [cytosol] + H+ [cytosol] + Phosphate [cytosol] + KDO(2)-lipid (A) [periplasm]
   Genes: WP_086029010.1 or WP_086030105.1 or WP_086030585.1

44. Lipid A transport via ABC system (periplasm to extracellular)
   ATP [cytosol] + H2O [cytosol] + KDO(2)-lipid (A) [periplasm] → ADP [cytosol] + H+ [cytosol] + Phosphate [cytosol] + KDO(2)-lipid (A) [extracellular space]

45. Sedoheptulose 7-phosphate isomerase, EC 5.3.1.28
   Sedoheptulose 7-phosphate → D-Glycero-D-manno-heptose 7-phosphate  (cytosol)

46. D-glycero-D-manno-heptose 7-phosphate kinase
   ATP + D-Glycero-D-manno-heptose 7-phosphate → ADP + D-Glycero-D-manno-heptose 1,7-bisphosphate + H+  (cytosol)
   Genes: WP_086029879.1 or WP_086030632.1

47. D-glycero-D-manno-heptose 1,7-bisphosphate phosphatase
   D-Glycero-D-manno-heptose 1,7-bisphosphate + H2O → D-Glycero-D-manno-heptose 1-phosphate + Phosphate  (cytosol)

48. D-glycero-D-manno-hepose 1-phosphate adenyltransferase, EC 2.7.7.70
   ATP + D-Glycero-D-manno-heptose 1-phosphate + H+ → ADP-D-glycero-D-manno-heptose + Diphosphate  (cytosol)
   Genes: WP_086029879.1 or WP_086030632.1

49. ADP-D-glycero-D-manno-heptose epimerase, EC 5.1.3.20
   ADP-D-glycero-D-manno-heptose → ADP-L-glycero-D-manno-heptose  (cytosol)
   Genes: WP_086029941.1

50. UDP-N-acetylglucosamine 3-dehydrogenase, NAD-dependent
   Nicotinamide adenine dinucleotide + UDP-N-acetyl-D-glucosamine ⇌ H+ + Nicotinamide adenine dinucleotide - reduced + UDP-2-acetamido-2-deoxy-alpha-D-ribo-hexopyranos-3-ulose  (cytosol)
   Genes: WP_086028875.1

51. UDP-2-acetamido-2-deoxy-alpha-D-ribo-hexopyranos-3-ulose 3-aminotransferase
   L-Glutamate + UDP-2-acetamido-2-deoxy-alpha-D-ribo-hexopyranos-3-ulose ⇌ 2-Oxoglutarate + UDP-2-N-acetylglucose-2,3-diamine  (cytosol)
   Genes: WP_086031019.1

52. UDP-4''-ketopentose:UDP-4-amino-4-deoxy-L-arabinose aminotransferase, EC 2.6.1.87
   L-Glutamate + UDP-4-keto-pyranose ⇌ 2-Oxoglutarate + Uridine 5''-diphospho-{beta}-4-deoxy-4-amino-L-arabinose  (cytosol)
   Genes: WP_086030645.1

53. UDP-glucuronate C-4'' decarboxylase, EC 1.1.1.305
   Nicotinamide adenine dinucleotide + UDP-D-glucuronate → CO2 + Nicotinamide adenine dinucleotide - reduced + UDP-4-keto-pyranose  (cytosol)

54. Transport (cytoplasm to periplasm)
   Undecaprenyl phosphate-4-amino-4-deoxy-L-arabinose [cytosol] → Undecaprenyl phosphate-4-amino-4-deoxy-L-arabinose [periplasm]

Genes: WP_086029941.1, WP_086030734.1, WP_086029162.1, WP_086029010.1, WP_086029879.1, WP_086030632.1, WP_086031415.1, WP_086030080.1, WP_086030730.1, WP_086030237.1, WP_086030796.1, WP_086030105.1, WP_086030585.1, WP_086031116.1, WP_086029444.1, WP_086030433.1, WP_086029032.1, WP_086029036.1, WP_086028875.1, WP_086031019.1, WP_086029034.1, WP_028891431.1, WP_086030645.1, WP_086029033.1, WP_086029596.1